Glycogen biosynthesis in Enterocloster lavalensis

Class: Glycan biosynthesis. Proteins placed by automatic annotation (unreviewed entries).

Member: glucose-1-phosphate adenylyltransferase (EC 2.7.7.27). Genes: glgC (SAMN05216313_1171, A0A1I0HQM8)
  alpha-D-glucose 1-phosphate + ATP + H(+) = ADP-alpha-D-glucose + diphosphate [RHEA:12120]
Member: starch synthase (EC 2.4.1.21). Genes: glgA (SAMN05216313_106117, A0A1I0EIH6)
  [(1->4)-alpha-D-glucosyl](n) + ADP-alpha-D-glucose = [(1->4)-alpha-D-glucosyl](n+1) + ADP + H(+) [RHEA:18189]
Other members. Genes: glgB (SAMN05216313_12955, A0A1I0JFY8), glgB (SAMN05216313_13341, A0A1I0JPL1)
